One subsystem of ecModel_batch (Yeast-Species-GEMs, ec_Lachancea_thermotolerans_GEM), a genome-scale metabolic model of Lachancea thermotolerans: 5 reactions and 21 genes.

1. adenylate cyclase, EC 4.6.1.1
   ATP => 3',5'-cyclic AMP + diphosphate  (cytoplasm)
   Genes: CYR1 [C5DCI4_LACTC]

2. D-fructose transport
   D-fructose [extracellular] + H+ [extracellular] => D-fructose [cytoplasm] + H+ [cytoplasm]
   Genes: HXT15 [YDL245C] or HXT7 [YDR342C] or HXT6 [YDR343C] or HXT3 [YDR345C] or HXT13 [YEL069C] or HXT10 [YFL011W] or HXT4 [YHR092C] or HXT1 [YHR094C] or HXT5 [C5DDE9_LACTC] or HXT8 [YJL214W] or HXT9 [YJL219W] or HXT16 [YJR158W] or HXT2 [YMR011W] or HXT17 [YNR072W] or HXT11 [YOL156W]

3. D-galactose transport
   D-galactose [extracellular] + H+ [extracellular] => D-galactose [cytoplasm] + H+ [cytoplasm]
   Genes: STL1 [C5DCN4_LACTC] or HXT10 [YFL011W] or HXT9 [YJL219W] or GAL2 [YLR081W] or HXT11 [YOL156W]

4. D-mannose transport
   D-mannose [extracellular] + H+ [extracellular] => D-mannose [cytoplasm] + H+ [cytoplasm]
   Genes: HXT15 [YDL245C] or HXT7 [YDR342C] or HXT6 [YDR343C] or HXT3 [YDR345C] or HXT13 [YEL069C] or HXT10 [YFL011W] or HXT4 [YHR092C] or HXT1 [YHR094C] or HXT5 [C5DDE9_LACTC] or HXT8 [YJL214W] or HXT9 [YJL219W] or HXT16 [YJR158W] or HXT2 [YMR011W] or HXT17 [YNR072W] or HXT11 [YOL156W]

5. glucose transport
   D-glucose [extracellular] => D-glucose [cytoplasm]
   Genes: HXT15 [YDL245C] or MPH2 [YDL247W] or HXT7 [YDR342C] or HXT6 [YDR343C] or HXT3 [YDR345C] or STL1 [C5DCN4_LACTC] or HXT13 [YEL069C] or HXT10 [YFL011W] or HXT4 [YHR092C] or HXT1 [YHR094C] or HXT5 [C5DDE9_LACTC] or HXT8 [YJL214W] or HXT9 [YJL219W] or HXT16 [YJR158W] or MPH3 [YJR160C] or GAL2 [YLR081W] or HXT2 [YMR011W] or HXT17 [YNR072W] or HXT11 [YOL156W] or CIN10 [C5DJB8_LACTC]

Genes: CYR1, HXT15, HXT7, HXT6, HXT3, HXT13, HXT10, HXT4, HXT1, HXT5, HXT8, HXT9, HXT16, HXT2, HXT17, HXT11, STL1, GAL2, MPH2, MPH3, CIN10

Subsystem: Meiosis - yeast